A KEGG organism pathway
Organism: Legionella micdadei (Prokaryotes > Bacteria > other Gammaproteobacteria > Legionella)
The steps and any description are KEGG's general ones. This genome's genes are matched to them by orthology.

[Genes]
htpG (LMI_1762): Chaperone protein htpG [K04079]
HSP16.9C (LMI_0880): 16.9 kDa class I heat shock protein 3 [K13993]
hspc4 (LMI_1609): Small heat shock protein C4 [K13993]

Name of this pathway: Protein processing in endoplasmic reticulum - Legionella micdadei
KEGG pathway tmc04141
Class: Genetic Information Processing > Folding, sorting and degradation

The endoplasmic reticulum (ER) is a subcellular organelle where proteins are folded with the help of lumenal chaperones. Newly synthesized peptides enter the ER via the sec61 pore and are glycosylated. Correctly folded proteins are packaged into transport vesicles that shuttle them to the Golgi complex. Misfolded proteins are retained within the ER lumen in complex with molecular chaperones. Proteins that are terminally misfolded bind to BiP and are directed toward degradation through the proteasome in a process called ER-associated degradation (ERAD). Accumulation of misfolded proteins in the ER causes ER stress and activates a signaling pathway called the unfolded protein response (UPR). In certain severe situations, however, the protective mechanisms activated by the UPR are not sufficient to restore normal ER function and cells die by apoptosis.
